EMBL GEMs Clostridium kluyveri DSM 555: Nucleotide Metabolism
Organism: Clostridium kluyveri DSM 555
3 reactions and 3 genes.
The model file names no subsystems; reactions are grouped by the subsystem or pathway that their identifiers have in BiGG, VMH, KEGG or MetaCyc, so a group may be only a fragment of its pathway.

- AMP + Inorganic triphosphate ⇌ ADP + Diphosphate in the cytosol. Adenylate kinase (Inorganic triphosphate) (EC 2.7.4.3), encoded by WP_011988824.1.
- ATP + Ammonium + UTP → ADP + CTP + 2 H+ + Phosphate in the cytosol. CTP synthase  NH3 (EC 6.3.4.2), encoded by WP_012104034.1.
- H+ + H2O + 5-Methylcytosine ⇌ Ammonium + Thymine in the cytosol. 5-Methylcytosine aminohydrolase (EC 3.5.4.1), encoded by WP_011988658.1.